Pyridoxine 5'-phosphate biosynthesis in Streptomyces chartreusis NRRL 3882

Class: Cofactor biosynthesis. Proteins placed by automatic annotation (unreviewed entries).

Sub-pathway: pyridoxine 5'-phosphate from D-erythrose 4-phosphate
Step 3 of 5: phosphoserine transaminase (EC 2.6.1.52). Genes: serC (SCNRRL3882_4472, A0A2N9BCD1)
  4-(phosphooxy)-L-threonine + 2-oxoglutarate = (R)-3-hydroxy-2-oxo-4-phosphooxybutanoate + L-glutamate [RHEA:16573]
  O-phospho-L-serine + 2-oxoglutarate = 3-phosphooxypyruvate + L-glutamate [RHEA:14329]
